EMBL GEMs Microbacterium paludicola CC3: Folate Metabolism
Organism: Microbacterium paludicola CC3
12 reactions and 10 genes.
The model file names no subsystems; reactions are grouped by the subsystem or pathway that their identifiers have in BiGG, VMH, KEGG or MetaCyc, so a group may be only a fragment of its pathway.

reaction | equation | compartment | EC | gene rule | PMID
Alkaline phosphatase  Dihydroneopterin | 2-Amino-4-hydroxy-6-(erythro-1,2,3-trihydroxypropyl)dihydropteridine triphosphate + 3 H2O → Dihydroneopterin + 2 H+ + 3 Phosphate | cytosol | 3.1.3.1 | WP_084670477.1 | -
Glycolaldehyde dehydrogenase | Glycolaldehyde + H2O + NAD+ → Glycolate + 2 H+ + NADH | cytosol | 1.2.1.21 | WP_071918322.1 or WP_071918500.1 | -
2-amino-4-hydroxy-6-hydroxymethyldihydropteridine diphosphokinase | ATP + 2 Amino 4 hydroxy 6 hydroxymethyl 7 8 dihydropteridine → AMP + H+ + 2 Amino 4 hydroxy 6 hydroxymethyl 7 8 dihydropteridine diphosphate | cytosol | - | WP_064956398.1 | -
Dihydropteroate synthase | 4-Aminobenzoate + 2 Amino 4 hydroxy 6 hydroxymethyl 7 8 dihydropteridine diphosphate → Dihydropteroate + Diphosphate | cytosol | 2.5.1.15 | WP_071918663.1 | -
Aminomethyltransferase | 5-Formyltetrahydrofolate + H+ → H2O + 5,10-Methenyltetrahydrofolate | cytosol | 2.1.2.10 | WP_071918041.1 | -
Methenyltetrahydrofolate cyclohydrolase | H2O + 5,10-Methenyltetrahydrofolate ⇌ 10-Formyltetrahydrofolate + H+ | cytosol | 3.5.4.9 | WP_071919514.1 | -
Formyltetrahydrofolate deformylase | 10-Formyltetrahydrofolate + H2O → Formate + H+ + 5,6,7,8-Tetrahydrofolate | cytosol | 3.5.1.10 | WP_064956348.1 | -
Glycine Cleavage System | Glycine + NAD+ + 5,6,7,8-Tetrahydrofolate → CO2 + 5,10-Methylenetetrahydrofolate + NADH + Ammonium | cytosol | 2.1.2.10 | WP_064956506.1 | -
Methylenetetrahydrofolate dehydrogenase (NADP) | 5,10-Methylenetetrahydrofolate + NADP+ ⇌ 5,10-Methenyltetrahydrofolate + NADPH | cytosol | 1.5.1.5 | WP_071919514.1 | -
Tetrahydrofolate aminomethyltransferase | H2O + 5,10-Methenyltetrahydrofolate → 5-Formyltetrahydrofolate + H+ | cytosol | 2.1.2.10 | - | -
5 formethyltetrahydrofolate cyclo ligase | 5-Formyltetrahydrofolate + ATP → ADP + 5,10-Methenyltetrahydrofolate + Phosphate | cytosol | 6.3.3.2 | WP_023954641.1 | -
Methylenetetrahydrofolate dehydrogenase  NAD | 5,10-Methylenetetrahydrofolate + NAD+ → 5,10-Methenyltetrahydrofolate + NADH | cytosol | 1.5.1.15 | WP_071919514.1 | -

Genes: WP_084670477.1, WP_071918663.1, WP_071918041.1, WP_023954641.1, WP_064956348.1, WP_071918322.1, WP_071918500.1, WP_064956506.1, WP_064956398.1, WP_071919514.1